Starch biosynthesis in Acer yangbiense

Class: Glycan biosynthesis. Proteins placed by automatic annotation (unreviewed entries).

Member: glucose-1-phosphate adenylyltransferase (EC 2.7.7.27). Genes: EZV62_021361 (A0A5C7H6Y7), EZV62_020857 (A0A5C7HF79), EZV62_011574 (A0A5C7I5H9), EZV62_000564 (A0A5C7IS01)
  alpha-D-glucose 1-phosphate + ATP + H(+) = ADP-alpha-D-glucose + diphosphate [RHEA:12120]
Member: starch synthase (EC 2.4.1.21). Genes: EZV62_026314 (A0A5C7GR80), EZV62_027140 (A0A5C7GUR1), EZV62_024480 (A0A5C7GVS5), EZV62_015391 (A0A5C7HMG5), EZV62_014593 (A0A5C7HSP8), EZV62_012501 (A0A5C7HWG0)
  [(1->4)-alpha-D-glucosyl](n) + ADP-alpha-D-glucose = [(1->4)-alpha-D-glucosyl](n+1) + ADP + H(+) [RHEA:18189]
Other members. Genes: EZV62_023297 (A0A5C7H1E8), EZV62_021099 (A0A5C7H4N7), EZV62_016154 (A0A5C7HNK6), EZV62_010096 (A0A5C7I3S5), EZV62_008791 (A0A5C7IGD5)
